Organism: Dialister histaminiformans. Proteins placed by automatic annotation (unreviewed entries).

Sub-pathway: UDP-N-acetyl-alpha-D-glucosamine from N-acetyl-alpha-D-glucosamine 1-phosphate
Step 1 of 1: UDP-N-acetylglucosamine diphosphorylase (EC 2.7.7.23); glucosamine-1-phosphate N-acetyltransferase (EC 2.3.1.157). Genes: glmU (SAMN02910343_00775, A0A1G5VPB2)
  N-acetyl-alpha-D-glucosamine 1-phosphate + UTP + H(+) = UDP-N-acetyl-alpha-D-glucosamine + diphosphate [RHEA:13509]
  alpha-D-glucosamine 1-phosphate + acetyl-CoA = N-acetyl-alpha-D-glucosamine 1-phosphate + CoA + H(+) [RHEA:13725]

Pathway: UDP-N-acetyl-alpha-D-glucosamine biosynthesis (nucleotide-sugar biosynthesis) in Dialister histaminiformans.
